Organism: Petunia axillaris
Source: MapMan bin assignment (PLAZA 5.0)

Genes assigned to this bin (1):
- Peaxi162Scf00296g00719

MapMan bin: Cellular respiration > oxidative phosphorylation > cytochrome c reductase complex > component cytochrome b
Identifier: 2.4.3.1
Parent bin: Cellular respiration > oxidative phosphorylation > cytochrome c reductase complex
